UMP biosynthesis via de novo pathway in Xiphophorus maculatus

Class: Pyrimidine metabolism. Proteins placed by automatic annotation (unreviewed entries).

Sub-pathway: orotate from (S)-dihydroorotate (quinone route)
Step 1 of 1: dihydroorotate dehydrogenase (quinone) (EC 1.3.5.2). Genes: ENSXMAG00000018327.2 (M4AV79)
  (S)-dihydroorotate + a quinone = orotate + a quinol [RHEA:30187]

Sub-pathway: UMP from orotate
Step 2 of 2: orotidine-5'-phosphate decarboxylase (EC 4.1.1.23); orotate phosphoribosyltransferase (EC 2.4.2.10). Genes: ENSXMAG00000001814.2 (M3ZHX3)
  orotidine 5'-phosphate + H(+) = UMP + CO2 [RHEA:11596]
  orotidine 5'-phosphate + diphosphate = orotate + 5-phospho-alpha-D-ribose 1-diphosphate [RHEA:10380]
